# Vesicle trafficking > Golgi-ER retrograde trafficking > vesicle tethering > DSL1 tethering complex > component MIP2

Organism: Solanum lycopersicum
Source: MapMan bin assignment (PLAZA 5.0)

Genes assigned to this bin (1):
- LOC101256264 (MAG2-interacting protein 2)

Identifier: 22.2.3.2.3
Parent bin: Vesicle trafficking > Golgi-ER retrograde trafficking > vesicle tethering > DSL1 tethering complex
